# Pantothenate and CoA biosynthesis - Streptococcus sanguinis
KEGG pathway ssa00770
Organism: Streptococcus sanguinis (Prokaryotes > Bacteria > Bacilli > Streptococcus)
Derived from the reference map by orthology, which does not show that the pathway is active here.
Class: Metabolism > Metabolism of cofactors and vitamins

Coenzyme A biosynthesis, pantothenate => CoA (module M00120, complete in this genome)
Step 1: Pantothenate => D-4'-Phosphopantothenate. ATP + Pantothenate <=> ADP + D-4'-Phosphopantothenate (R03018, EC 2.7.1.33). Catalysed by type I pantothenate kinase: coaA (SSA_1033).
Step 2: D-4'-Phosphopantothenate => (R)-4'-Phosphopantothenoyl-L-cysteine. CTP + D-4'-Phosphopantothenate + L-Cysteine <=> CMP + Diphosphate + (R)-4'-Phosphopantothenoyl-L-cysteine (R04231, EC 6.3.2.5). Catalysed by phosphopantothenate---cysteine ligase (CTP): SSA_1201.
Step 3: (R)-4'-Phosphopantothenoyl-L-cysteine => Pantetheine 4'-phosphate. (R)-4'-Phosphopantothenoyl-L-cysteine <=> Pantetheine 4'-phosphate + CO2 (R03269, EC 4.1.1.36). Catalysed by phosphopantothenoylcysteine decarboxylase: dfp (SSA_1202).
Step 4: Pantetheine 4'-phosphate <=> Dephospho-CoA. ATP + Pantetheine 4'-phosphate <=> Diphosphate + Dephospho-CoA (R03035, EC 2.7.7.3). Catalysed by pantetheine-phosphate adenylyltransferase: kdtB (SSA_0625).
Step 5: Dephospho-CoA => CoA. ATP + Dephospho-CoA <=> ADP + CoA (R00130, EC 2.7.1.24). Catalysed by dephospho-CoA kinase: coaE (SSA_1606).

Further reactions
- L-Valine <=> 3-Methyl-2-oxobutanoic acid. L-Valine + 2-Oxoglutarate <=> 3-Methyl-2-oxobutanoic acid + L-Glutamate (R01214, EC 2.6.1.42). Catalysed by branched-chain amino acid aminotransferase: ilvE (SSA_1225).
- CoA + Apo-[acyl-carrier protein] => Acyl-carrier protein + Adenosine 3',5'-bisphosphate. CoA + Apo-[acyl-carrier protein] <=> Adenosine 3',5'-bisphosphate + Acyl-carrier protein (R01625, EC 2.7.8.7). Catalysed by holo-[acyl-carrier protein] synthase: acpS (SSA_0547).
- Pyruvate => (S)-2-Acetolactate. (S)-2-Acetolactate + CO2 <=> 2 Pyruvate (R00226, EC 2.2.1.6). Catalysed by acetolactate synthase I/II/III large subunit: ilvB (SSA_1970); acetolactate synthase I/III small subunit: ilvN (SSA_1969).
- (S)-2-Acetolactate => (R)-2,3-Dihydroxy-3-methylbutanoate. (R)-2,3-Dihydroxy-3-methylbutanoate + NADP+ <=> (S)-2-Acetolactate + NADPH + H+ (R04439, EC 1.1.1.86). Catalysed by ketol-acid reductoisomerase: ilvC (SSA_1968).
- (R)-2,3-Dihydroxy-3-methylbutanoate => 3-Methyl-2-oxobutanoic acid. (R)-2,3-Dihydroxy-3-methylbutanoate <=> 3-Methyl-2-oxobutanoic acid + H2O (R04441, EC 4.2.1.9). Catalysed by dihydroxy-acid dehydratase: ilvD (SSA_2286).
- Pantetheine => Pantetheine 4'-phosphate. ATP + Pantetheine <=> ADP + Pantetheine 4'-phosphate (R02971, EC 2.7.1.33). Catalysed by type I pantothenate kinase: coaA.
- N-((R)-Pantothenoyl)-L-cysteine => (R)-4'-Phosphopantothenoyl-L-cysteine. ATP + N-((R)-Pantothenoyl)-L-cysteine <=> ADP + (R)-4'-Phosphopantothenoyl-L-cysteine (R04391, EC 2.7.1.33). Catalysed by type I pantothenate kinase: coaA.

Modules complete in this genome
- Valine/isoleucine biosynthesis, pyruvate => valine / 2-oxobutanoate => isoleucine (M00019)
- Coenzyme A biosynthesis, pantothenate => CoA (M00120)
